Fatty Acid Metabolism in Legionella cherrii ORW
Subsystem of EMBL GEMs Legionella cherrii ORW, a genome-scale metabolic model of Legionella cherrii ORW. It holds 9 reactions and 1 gene.
The model file names no subsystems; reactions are grouped by the subsystem or pathway that their identifiers have in BiGG, VMH, KEGG or MetaCyc, so a group may be only a fragment of its pathway.

reaction | equation | compartment | EC | gene rule | PMID
DESAT16: Palmitoyl CoA desaturase  n C160CoA   n C161CoA | H+ + NADPH + O2 + Palmitoyl-CoA (n-C16:0CoA) → 2 H2O + Hexadecenoyl-CoA (n-C16:1CoA) + NADP+ | cytosol | 1.14.19.1 | WP_058387784.1 | -
DESAT18: Stearoyl CoA desaturase  n C180CoA   n C181CoA | H+ + NADPH + O2 + Stearoyl-CoA (n-C18:0CoA) → 2 H2O + NADP+ + Octadecenoyl-CoA (n-C18:1CoA) | cytosol | 1.14.19.1 | WP_058387784.1 | -
FAO10 | ATP + 9 CoA + 7 FAD + 8 H2O + 8 NAD+ + Octadecenoate (n-C18:1) → 9 Acetyl-CoA + AMP + 7 FADH2 + 8 H+ + 8 NADH + Diphosphate | cytosol | - | - | -
FAS100: Fatty acid synthase  n C100 | 3 H+ + Malonyl-CoA + 2 NADPH + Octanoate (n-C8:0) → CO2 + CoA + Decanoate (n-C10:0) + H2O + 2 NADP+ | cytosol | 2.3.1.85 | - | -
PLCD | H2O + Phosphatidyl 1D myo inositol → 1,2-Diacyl-sn-glycerol (dihexadecanoyl, n-C16:0) + H+ + 1D-myo-Inositol 1-phosphate | cytosol | - | - | -
PLIPA1E160 | H2O + Phosphatidylethanolamine (dihexadecanoyl, n-C16:0) → 2-Acyl-sn-glycero-3-phosphoethanolamine (n-C16:0) + H+ + Hexadecanoate (n-C16:0) | cytosol | 3.1.1.32 | - | -
FAO2: Fatty acid oxidation (n-C16:0) | ATP + 8 CoA + 7 FAD + 7 H2O + Hexadecanoate (n-C16:0) + 7 NAD+ → 8 Acetyl-CoA + AMP + 7 FADH2 + 7 H+ + 7 NADH + Diphosphate | cytosol | - | - | -
PLIPA1E180 | H2O + Phosphatidylethanolamine (dioctadecanoyl, n-C18:0) → 2-Acyl-sn-glycero-3-phosphoethanolamine (n-C18:0) + H+ + Octadecanoate (n-C18:0) | cytosol | 3.1.1.32 | - | -
FAO3: Fatty acid oxidation (octadecanoate) | ATP + 9 CoA + 8 FAD + 8 H2O + 8 NAD+ + Octadecanoate (n-C18:0) → 9 Acetyl-CoA + AMP + 8 FADH2 + 8 H+ + 8 NADH + Diphosphate | cytosol | - | - | -